Lysine degradation - Ischnura elegans (blue-tailed damselfly)
KEGG pathway iel00310
Organism: Ischnura elegans (blue-tailed damselfly) (Eukaryotes > Animals > Insects > other Insecta)
Genes are placed on KEGG's reference pathway by orthology. The organism may not use every step.
Class: Metabolism > Amino acid metabolism

Lysine degradation, lysine => saccharopine => acetoacetyl-CoA (module M00032, complete in this genome):
Step 1: L-Lysine => N6-(L-1,3-Dicarboxypropyl)-L-lysine. N6-(L-1,3-Dicarboxypropyl)-L-lysine + NADP+ + H2O <=> L-Lysine + 2-Oxoglutarate + NADPH + H+ (R00716, EC 1.5.1.8). Catalysed by alpha-aminoadipic semialdehyde synthase: LKRSDH (124166535).
Step 2: N6-(L-1,3-Dicarboxypropyl)-L-lysine <=> L-2-Aminoadipate 6-semialdehyde. N6-(L-1,3-Dicarboxypropyl)-L-lysine + NAD+ + H2O <=> L-Glutamate + L-2-Aminoadipate 6-semialdehyde + NADH + H+ (R02313, EC 1.5.1.9). Catalysed by alpha-aminoadipic semialdehyde synthase: LKRSDH.
Step 3: L-2-Aminoadipate 6-semialdehyde => L-2-Aminoadipate. L-2-Aminoadipate 6-semialdehyde + NAD+ + H2O <=> L-2-Aminoadipate + NADH + H+ (R03102, EC 1.2.1.31). Catalysed by aldehyde dehydrogenase family 7 member A1: Aldh7A1 (124160753). Alternatively: L-2-Aminoadipate 6-semialdehyde + NADP+ + H2O <=> L-2-Aminoadipate + NADPH + H+ (R03103, EC 1.2.1.31). Catalysed by aldehyde dehydrogenase family 7 member A1: Aldh7A1.
Step 4: L-2-Aminoadipate <=> 2-Oxoadipate. L-2-Aminoadipate + 2-Oxoglutarate <=> 2-Oxoadipate + L-Glutamate (R01939, EC 2.6.1.39). Catalysed by kynurenine/2-aminoadipate aminotransferase: LOC124161982 (124161982), LOC124162036 (124162036), LOC124162355 (124162355).
Step 5: 2-Oxoadipate + Enzyme N6-(lipoyl)lysine => [Dihydrolipoyllysine-residue succinyltransferase] S-glutaryldihydrolipoyllysine. 2-Oxoadipate + Enzyme N6-(lipoyl)lysine <=> [Dihydrolipoyllysine-residue succinyltransferase] S-glutaryldihydrolipoyllysine + CO2 (R01940, EC 1.2.4.-). Catalysed by 2-oxoadipate dehydrogenase E1 component: 124167760. Alternatively: 2-Oxoadipate + Thiamin diphosphate <=> 4-Carboxy-1-hydroxybutyryl-ThPP + CO2 (R13166, EC 1.2.4.-). Catalysed by 2-oxoadipate dehydrogenase E1 component: 124167760. Then: 4-Carboxy-1-hydroxybutyryl-ThPP + Enzyme N6-(lipoyl)lysine <=> [Dihydrolipoyllysine-residue succinyltransferase] S-glutaryldihydrolipoyllysine + Thiamin diphosphate (R13167, EC 1.2.4.-). Catalysed by 2-oxoadipate dehydrogenase E1 component: 124167760.
Step 6: [Dihydrolipoyllysine-residue succinyltransferase] S-glutaryldihydrolipoyllysine => Glutaryl-CoA. Glutaryl-CoA + Enzyme N6-(dihydrolipoyl)lysine <=> CoA + [Dihydrolipoyllysine-residue succinyltransferase] S-glutaryldihydrolipoyllysine (R02571, EC 2.3.1.61). Catalysed by 2-oxoglutarate dehydrogenase E2 component (dihydrolipoamide succinyltransferase): LOC124168241 (124168241).
* Alternative to steps 5-6: 2-Oxoadipate => Glutaryl-CoA. 2-Oxoadipate + CoA + NAD+ <=> Glutaryl-CoA + CO2 + NADH + H+ (R01933, EC 1.2.1.-). Catalysed by dihydrolipoyl dehydrogenase: LOC124166960 (124166960); 2-oxoglutarate dehydrogenase E2 component (dihydrolipoamide succinyltransferase): LOC124168241; 2-oxoadipate dehydrogenase E1 component: 124167760.
Step 7: New starting compound: Enzyme N6-(dihydrolipoyl)lysine => Enzyme N6-(lipoyl)lysine. Enzyme N6-(dihydrolipoyl)lysine + NAD+ <=> Enzyme N6-(lipoyl)lysine + NADH + H+ (R07618, EC 1.8.1.4). Catalysed by dihydrolipoyl dehydrogenase: LOC124166960.
Step 8: From the product of step 6: Glutaryl-CoA => Crotonoyl-CoA. Glutaryl-CoA + Electron-transferring flavoprotein <=> Crotonoyl-CoA + Reduced electron-transferring flavoprotein + CO2 (R02488, EC 1.3.8.6). Catalysed by glutaryl-CoA dehydrogenase: 124171343.
Step 9: Crotonoyl-CoA => (S)-3-Hydroxybutanoyl-CoA. (S)-3-Hydroxybutanoyl-CoA <=> Crotonoyl-CoA + H2O (R03026, EC 4.2.1.17). Catalysed by enoyl-CoA hydratase: Echs1 (124162047); enoyl-CoA hydratase / long-chain 3-hydroxyacyl-CoA dehydrogenase: Mtpalpha (124165834).
Step 10: (S)-3-Hydroxybutanoyl-CoA <=> Acetoacetyl-CoA. (S)-3-Hydroxybutanoyl-CoA + NAD+ <=> Acetoacetyl-CoA + NADH + H+ (R01975, EC 1.1.1.35). Catalysed by 3-hydroxyacyl-CoA dehydrogenase: 124170513.

Further reactions:
* Acetoacetyl-CoA => Acetyl-CoA. 2 Acetyl-CoA <=> CoA + Acetoacetyl-CoA (R00238, EC 2.3.1.9). Catalysed by acetyl-CoA C-acetyltransferase: Acat2 (124166004), Acat1 (124169018).
* L-Pipecolate => (S)-2,3,4,5-Tetrahydropyridine-2-carboxylate. L-Pipecolate + Oxygen <=> (S)-2,3,4,5-Tetrahydropyridine-2-carboxylate + Hydrogen peroxide (R02204, EC 1.5.3.7). Catalysed by sarcosine oxidase / L-pipecolate oxidase: LOC124155761 (124155761).
* Protein lysine => Procollagen 5-hydroxy-L-lysine. Protein lysine + 2-Oxoglutarate + Oxygen <=> Procollagen 5-hydroxy-L-lysine + Succinate + CO2 (R03376, EC 1.14.11.4). Catalysed by lysyl hydroxylase/galactosyltransferase/glucosyltransferase: Plod (124164305).
* Procollagen 5-hydroxy-L-lysine => 5-(D-Galactosyloxy)-L-lysine-procollagen. UDP-alpha-D-galactose + Procollagen 5-hydroxy-L-lysine <=> UDP + 5-(D-Galactosyloxy)-L-lysine-procollagen (R03380, EC 2.4.1.50). Catalysed by collagen beta-1,O-galactosyltransferase: LOC124159862 (124159862); lysyl hydroxylase/galactosyltransferase/glucosyltransferase: Plod.
* L-Hydroxylysine => 5-Phosphooxy-L-lysine. GTP + L-Hydroxylysine <=> GDP + 5-Phosphooxy-L-lysine (R03378, EC 2.7.1.81). Catalysed by hydroxylysine kinase: 124165621.
* Protein lysine => Protein N6-methyl-L-lysine. Protein lysine + S-Adenosyl-L-methionine <=> Protein N6-methyl-L-lysine + S-Adenosyl-L-homocysteine (R03875, EC 2.1.1.354, 2.1.1.355, 2.1.1.356, 2.1.1.357, 2.1.1.361). Catalysed by [histone H3]-lysine9 N-trimethyltransferase SUV39H: 124165081; [histone H3]-lysine9 N-trimethyltransferase EHMT: G9a (124165282); [histone H3]-lysine36 N-dimethyltransferase NSD2: NSD (124153441); [histone H3]-lysine4/36 N-trimethyltransferase SMYD: Smyd3 (124169397); [histone H4]-lysine20 N-methyltransferase SETD8: Set8 (124155832); [histone H3]-lysine27 N-trimethyltransferase EZH2: E(z) (124155376); [histone H3]-lysine36 N-dimethyltransferase SETMAR: 124172494, LOC124172499 (124172499), LOC124163633 (124163633); [histone H3]-lysine4 N-trimethyltransferase PRDM7/9: 124170381, 124172513, 124172517, 124172829, 124173075, 124173211.
* Protein N6-methyl-L-lysine => Protein N6,N6-dimethyl-L-lysine. S-Adenosyl-L-methionine + Protein N6-methyl-L-lysine <=> S-Adenosyl-L-homocysteine + Protein N6,N6-dimethyl-L-lysine (R04866, EC 2.1.1.354, 2.1.1.355, 2.1.1.356, 2.1.1.357, 2.1.1.362). Catalysed by [histone H3]-lysine9 N-trimethyltransferase SUV39H: 124165081; [histone H3]-lysine9 N-trimethyltransferase EHMT: G9a; [histone H3]-lysine36 N-dimethyltransferase NSD2: NSD; [histone H3]-lysine4/36 N-trimethyltransferase SMYD: Smyd3; [histone H4]-N-methyl-L-lysine20 N-methyltransferase: Hmt4-20 (124162453); [histone H3]-lysine27 N-trimethyltransferase EZH2: E(z); [histone H3]-lysine36 N-dimethyltransferase SETMAR: 124172494, LOC124172499, LOC124163633; [histone H3]-lysine4 N-trimethyltransferase PRDM7/9: 124170381, 124172513, 124172517, 124172829, 124173075, 124173211.
* Protein N6,N6-dimethyl-L-lysine => Protein N6,N6,N6-trimethyl-L-lysine. S-Adenosyl-L-methionine + Protein N6,N6-dimethyl-L-lysine <=> S-Adenosyl-L-homocysteine + Protein N6,N6,N6-trimethyl-L-lysine (R04867, EC 2.1.1.354, 2.1.1.355, 2.1.1.356, 2.1.1.366). Catalysed by [histone H3]-lysine9 N-trimethyltransferase SUV39H: 124165081; [histone H3]-lysine9 N-trimethyltransferase EHMT: G9a; [histone H3]-N6,N6-dimethyl-lysine9 N-methyltransferase: egg (124153937); [histone H3]-lysine36 N-dimethyltransferase NSD2: NSD; [histone H3]-lysine4/36 N-trimethyltransferase SMYD: Smyd3; [histone H3]-lysine27 N-trimethyltransferase EZH2: E(z); [histone H3]-lysine4 N-trimethyltransferase PRDM7/9: 124170381, 124172513, 124172517, 124172829, 124173075, 124173211.
* 4-Trimethylammoniobutanal => 4-Trimethylammoniobutanoate. 4-Trimethylammoniobutanal + NAD+ + H2O <=> 4-Trimethylammoniobutanoate + NADH + H+ (R03283, EC 1.2.1.3, 1.2.1.47). Catalysed by aldehyde dehydrogenase (NAD+): Aldh (124166758), 124161275, 124161276, 124162138; aldehyde dehydrogenase family 9 member A1: LOC124158770 (124158770); aldehyde dehydrogenase family 7 member A1: Aldh7A1.
* 4-Trimethylammoniobutanoate => Carnitine. 4-Trimethylammoniobutanoate + 2-Oxoglutarate + Oxygen <=> Carnitine + Succinate + CO2 (R02397, EC 1.14.11.1). Catalysed by gamma-butyrobetaine dioxygenase: 124166406, 124161839, Tmlh (124164324).

Modules complete in this genome:
* Lysine degradation, lysine => saccharopine => acetoacetyl-CoA (M00032)
